L-proline degradation into L-glutamate in Halopseudomonas oceani

Class: Amino-acid degradation. Proteins placed by automatic annotation (unreviewed entries).

Sub-pathway: L-glutamate from L-proline
Step 2 of 2: L-glutamate gamma-semialdehyde dehydrogenase (EC 1.2.1.88); proline dehydrogenase (EC 1.5.5.2). Genes: C1949_16535 (A0A2P4ERL7)
  L-glutamate 5-semialdehyde + NAD(+) + H2O = L-glutamate + NADH + 2 H(+) [RHEA:30235]
  L-proline + a quinone = (S)-1-pyrroline-5-carboxylate + a quinol + H(+) [RHEA:23784]
